MapMan bin: RNA processing > pre-mRNA splicing > U2-type-intron-specific major spliceosome > U2 small nuclear ribonucleoprotein particle (snRNP)
Species: Digitaria exilis
Database: MapMan bin assignment (PLAZA 5.0)
Identifier: 16.2.1.2
Parent bin: RNA processing > pre-mRNA splicing > U2-type-intron-specific major spliceosome
Child terms with annotated genes: RNA processing > pre-mRNA splicing > U2-type-intron-specific major spliceosome > U2 small nuclear ribonucleoprotein particle (snRNP) > protein factor (U2A) (2); RNA processing > pre-mRNA splicing > U2-type-intron-specific major spliceosome > U2 small nuclear ribonucleoprotein particle (snRNP) > snRNP-associated protein (SR140) (2); RNA processing > pre-mRNA splicing > U2-type-intron-specific major spliceosome > U2 small nuclear ribonucleoprotein particle (snRNP) > U2AF pre-RNA splicing auxiliary factor heterodimer (7); RNA processing > pre-mRNA splicing > U2-type-intron-specific major spliceosome > U2 small nuclear ribonucleoprotein particle (snRNP) > protein factor (U2B) (2); RNA processing > pre-mRNA splicing > U2-type-intron-specific major spliceosome > U2 small nuclear ribonucleoprotein particle (snRNP) > splicing factor 3A complex (6); RNA processing > pre-mRNA splicing > U2-type-intron-specific major spliceosome > U2 small nuclear ribonucleoprotein particle (snRNP) > splicing factor 3B complex (14); RNA processing > pre-mRNA splicing > U2-type-intron-specific major spliceosome > U2 small nuclear ribonucleoprotein particle (snRNP) > pre-mRNA splicing factor (PHF5) (2); RNA processing > pre-mRNA splicing > U2-type-intron-specific major spliceosome > U2 small nuclear ribonucleoprotein particle (snRNP) > pre-mRNA splicing factor (SPF30) (2); RNA processing > pre-mRNA splicing > U2-type-intron-specific major spliceosome > U2 small nuclear ribonucleoprotein particle (snRNP) > pre-mRNA splicing factor (SPF31) (2); RNA processing > pre-mRNA splicing > U2-type-intron-specific major spliceosome > U2 small nuclear ribonucleoprotein particle (snRNP) > pre-mRNA splicing factor (SFPS/DRT111) (2)

RNA processing > pre-mRNA splicing > U2-type-intron-specific major spliceosome > U2 small nuclear ribonucleoprotein particle (snRNP) > protein factor (U2A) (2):
Dexi9B01G0000880 Dexi9A01G0000970

RNA processing > pre-mRNA splicing > U2-type-intron-specific major spliceosome > U2 small nuclear ribonucleoprotein particle (snRNP) > snRNP-associated protein (SR140) (2):
Dexi1A01G0006500 DexiUA01G0018900

RNA processing > pre-mRNA splicing > U2-type-intron-specific major spliceosome > U2 small nuclear ribonucleoprotein particle (snRNP) > U2AF pre-RNA splicing auxiliary factor heterodimer (7):
- Dexi2A01G0021640
- Dexi6A01G0001090
- Dexi6B01G0000870
- Dexi8A01G0016070
- Dexi8A01G0017720
- Dexi8B01G0014350
- Dexi8B01G0015910

RNA processing > pre-mRNA splicing > U2-type-intron-specific major spliceosome > U2 small nuclear ribonucleoprotein particle (snRNP) > protein factor (U2B) (2):
Dexi9A01G0038250, Dexi9B01G0037200

RNA processing > pre-mRNA splicing > U2-type-intron-specific major spliceosome > U2 small nuclear ribonucleoprotein particle (snRNP) > splicing factor 3A complex (6):
Dexi5A01G0021750, Dexi9B01G0039600, Dexi5A01G0023590, Dexi9A01G0040520, Dexi5B01G0023780, Dexi5B01G0021790

RNA processing > pre-mRNA splicing > U2-type-intron-specific major spliceosome > U2 small nuclear ribonucleoprotein particle (snRNP) > splicing factor 3B complex (14):
Dexi1A01G0003460 Dexi1A01G0032120 Dexi4B01G0023970 Dexi1B01G0003500 Dexi1B01G0031100 Dexi4A01G0024740 Dexi6A01G0014980 Dexi1A01G0003750 Dexi9A01G0003920 Dexi1B01G0003770 Dexi9B01G0021160 Dexi9A01G0021710 Dexi9B01G0003630 Dexi1B01G0004010

RNA processing > pre-mRNA splicing > U2-type-intron-specific major spliceosome > U2 small nuclear ribonucleoprotein particle (snRNP) > pre-mRNA splicing factor (PHF5) (2):
Dexi2A01G0004610, Dexi2B01G0004150

RNA processing > pre-mRNA splicing > U2-type-intron-specific major spliceosome > U2 small nuclear ribonucleoprotein particle (snRNP) > pre-mRNA splicing factor (SPF30) (2):
Dexi6A01G0001030 Dexi6B01G0000800

RNA processing > pre-mRNA splicing > U2-type-intron-specific major spliceosome > U2 small nuclear ribonucleoprotein particle (snRNP) > pre-mRNA splicing factor (SPF31) (2):
Dexi9A01G0040620, Dexi9B01G0039740

RNA processing > pre-mRNA splicing > U2-type-intron-specific major spliceosome > U2 small nuclear ribonucleoprotein particle (snRNP) > pre-mRNA splicing factor (SFPS/DRT111) (2):
Dexi4B01G0006740, Dexi4A01G0004160
